RNA degradation - Ciconia boyciana (Oriental stork)
KEGG pathway cboy03018
Organism: Ciconia boyciana (Oriental stork) (Eukaryotes > Animals > Birds > other Neoaves)
Genes are placed on KEGG's reference pathway by orthology. The organism may not use every step.
Only part of this genome's gene assignments is listed here.
Class: Genetic Information Processing > Folding, sorting and degradation

Interactions and regulation (reference wiring, genes placed by orthology)
- Key: -> activation, -| inhibition, => induced expression, =| repressed expression, --- binding, -+- dissociation, ..> indirect effect, -/- lost interaction, ... state change.
- PAN2 --- PAN3
- PABPC1/PABPC1L/PABPC4 --- BTG2 group (BTG2, BTG1, TOB2, TOB1, BTG4, 140658060 [TOB])
- PABPC1/PABPC1L/PABPC4 -> PAN3 (binding/association)
- PABPC1/PABPC1L/PABPC4 -> CNOT7/CNOT8

Genes
- PFKM (140644558): 6-phosphofructokinase 1 [K00850; EC 2.7.1.11]
- PFKP (140648518): 6-phosphofructokinase 1 [K00850; EC 2.7.1.11]
- PFKL (140654525): 6-phosphofructokinase 1 [K00850; EC 2.7.1.11]
- PNPT1 (140649803): polyribonucleotide nucleotidyltransferase [K00962; EC 2.7.7.8]
- PNLDC1 (140649262): poly(A)-specific ribonuclease [K01148; EC 3.1.13.4]
- PARN (140658864): poly(A)-specific ribonuclease [K01148; EC 3.1.13.4]
- ENO3 (140645323): enolase 1/2/3 [K01689; EC 4.2.1.11]
- ENO2 (140659729): enolase 1/2/3 [K01689; EC 4.2.1.11]
- ENO1 (140661442): enolase 1/2/3 [K01689; EC 4.2.1.11]
- TENT4A (140647887): non-canonical poly(A) RNA polymerase PAPD5/7 [K03514; EC 2.7.7.19]
- TENT4B (140656684): non-canonical poly(A) RNA polymerase PAPD5/7 [K03514; EC 2.7.7.19]
- EXOSC9 (140652553): exosome complex component RRP45 [K03678]
- EXOSC2 (140661326): exosome complex component RRP4 [K03679]
- HSPA9 (140656460): molecular chaperone DnaK [K04043]
- HSPD1 (140657203): chaperonin GroEL [K04077; EC 5.6.1.7]
- EXOSC1 (140655517): exosome complex component CSL4 [K07573]
- CNOT4 (140653869): CCR4-NOT transcription complex subunit 4 [K10643; EC 2.3.2.27]
- EXOSC4 (140647299): exosome complex component RRP41 [K11600]
- PAN2 (140644397): PAB-dependent poly(A)-specific ribonuclease subunit 2 [K12571; EC 3.1.13.4]
- PAN3 (140646461): PAB-dependent poly(A)-specific ribonuclease subunit 3 [K12572]
- CNOT3 (140644638): CCR4-NOT transcription complex subunit 3 [K12580]
- CNOT7 (140652238): CCR4-NOT transcription complex subunit 7/8 [K12581]
- CNOT8 (140657110): CCR4-NOT transcription complex subunit 7/8 [K12581]
- DCPS (140661850): m7GpppX diphosphatase [K12584; EC 3.6.1.59]
- DIS3 (140646330): exosome complex exonuclease DIS3/RRP44 [K12585; EC 3.1.13.-]
- EXOSC8 (140646429): exosome complex component RRP43 [K12586]
- EXOSC6 (140656346): exosome complex component MTR3 [K12587]
- EXOSC7 (140648174): exosome complex component RRP42 [K12589]
- EXOSC5 (140645464): exosome complex component RRP46 [K12590]
- EXOSC10 (140661661): exosome complex exonuclease RRP6 [K12591; EC 3.1.13.-]
- C1D (140649743): exosome complex protein LRP1 [K12592]
- MPHOSPH6 (140657018): M-phase phosphoprotein 6, animal type [K12593]
- ZCCHC7 (140651407): protein AIR1/2 [K12597]
- MTREX (140650645): ATP-dependent RNA helicase DOB1 [K12598; EC 5.6.2.6]
- SKIC2 (140644755): antiviral helicase SKI2 [K12599; EC 5.6.2.6]
- SKIC3 (140651386): superkiller protein 3 [K12600]
- SKIC8 (140656114): WD repeat-containing protein 61 [K12602]
- CNOT6L (140651546): CCR4-NOT transcription complex subunit 6 [K12603; EC 3.1.13.4]
- CNOT6 (140656604): CCR4-NOT transcription complex subunit 6 [K12603; EC 3.1.13.4]
- CNOT1 (140656324): CCR4-NOT transcription complex subunit 1 [K12604]
- CNOT2 (140652566): CCR4-NOT transcription complex subunit 2 [K12605]
- CNOT9 (140657527): CCR4-NOT transcription complex subunit 9 [K12606]
- CNOT10 (140648228): CCR4-NOT transcription complex subunit 10 [K12607]
- DCP1B (140657148): mRNA-decapping enzyme 1B [K12611; EC 3.-.-.-]
- DCP2 (140651164): mRNA-decapping enzyme subunit 2 [K12613; EC 3.6.1.62]
- DDX6 (140661751): ATP-dependent RNA helicase DDX6/DHH1 [K12614; EC 5.6.2.7]
- EDC3 (140655214): enhancer of mRNA-decapping protein 3 [K12615]
- EDC4 (140656411): enhancer of mRNA-decapping protein 4 [K12616]
- PATL1 (140652847): DNA topoisomerase 2-associated protein PAT1 [K12617]
- XRN1 (140653826): 5'-3' exoribonuclease 1 [K12618; EC 3.1.13.-]
- XRN2 (140649844): 5'-3' exoribonuclease 2 [K12619; EC 3.1.13.-]
- LSM3 (140658087): U6 snRNA-associated Sm-like protein LSm3 [K12622]
- LSM4 (140643492): U6 snRNA-associated Sm-like protein LSm4 [K12623]
- LSM5 (140648119): U6 snRNA-associated Sm-like protein LSm5 [K12624]
- LSM6 (140651847): U6 snRNA-associated Sm-like protein LSm6 [K12625]
- LSM7 (140643673): U6 snRNA-associated Sm-like protein LSm7 [K12626]
- LSM8 (140651622): U6 snRNA-associated Sm-like protein LSm8 [K12627]
- PABPC1 (140647471): polyadenylate-binding protein [K13126]
- PABPC1L (140659392): polyadenylate-binding protein [K13126]
- PABPC4 (140662138): polyadenylate-binding protein [K13126]
- DHX36 (140654424): ATP-dependent RNA helicase DHX36 [K14442; EC 5.6.2.6]
- BTG2 (140643228): protein Tob/BTG [K14443]
- BTG1 (140653270): protein Tob/BTG [K14443]
- TOB2 (140654666): protein Tob/BTG [K14443]
- 140658060: protein Tob/BTG [K14443]
- TOB1 (140660434): protein Tob/BTG [K14443]
- BTG4 (140661889): protein Tob/BTG [K14443]
- 140645557: U8 snoRNA-decapping enzyme [K16855; EC 3.6.1.62, 3.6.1.64]
- DIS3L (140655429): DIS3-like exonuclease 1 [K18681; EC 3.1.13.-]
